A KEGG organism pathway
Organism: Candidatus Protofrankia datiscae (Prokaryotes > Bacteria > Actinomycetota > Protofrankia)
The steps and any description are KEGG's general ones. This genome's genes are matched to them by orthology.

[Reaction sequence 1]
1. Acetyl-CoA + Oxaloacetate <=> Citrate. Citrate + CoA <=> Acetyl-CoA + H2O + Oxaloacetate (R00351, EC 2.3.3.1). Catalysed by citrate synthase: FsymDg_0251, FsymDg_0253.
2. Citrate <=> Isocitrate. Citrate <=> cis-Aconitate + H2O (R01325, EC 4.2.1.3). Catalysed by aconitate hydratase A / 2-methylisocitrate dehydratase: FsymDg_2171. Then: Isocitrate <=> cis-Aconitate + H2O (R01900, EC 4.2.1.3). Catalysed by aconitate hydratase A / 2-methylisocitrate dehydratase: FsymDg_2171. Alternatively: Citrate <=> Isocitrate (R01324, EC 4.2.1.3). Catalysed by aconitate hydratase A / 2-methylisocitrate dehydratase: FsymDg_2171.
3. Isocitrate => 2-Oxoglutarate. Isocitrate + NADP+ <=> Oxalosuccinate + NADPH + H+ (R01899, EC 1.1.1.42). Catalysed by isocitrate dehydrogenase: FsymDg_1919. Then: Oxalosuccinate <=> 2-Oxoglutarate + CO2 (R00268, EC 1.1.1.42). Catalysed by isocitrate dehydrogenase: FsymDg_1919. Alternatively: Isocitrate + NADP+ <=> 2-Oxoglutarate + CO2 + NADPH + H+ (R00267, EC 1.1.1.42). Catalysed by isocitrate dehydrogenase: FsymDg_1919.
4. 2-Oxoglutarate + Enzyme N6-(lipoyl)lysine => [Dihydrolipoyllysine-residue succinyltransferase] S-succinyldihydrolipoyllysine. 2-Oxoglutarate + Thiamin diphosphate <=> 3-Carboxy-1-hydroxypropyl-ThPP + CO2 (R00621, EC 1.2.4.2). Catalysed by multifunctional 2-oxoglutarate metabolism enzyme: FsymDg_0989. Then: 3-Carboxy-1-hydroxypropyl-ThPP + Enzyme N6-(lipoyl)lysine <=> [Dihydrolipoyllysine-residue succinyltransferase] S-succinyldihydrolipoyllysine + Thiamin diphosphate (R03316, EC 1.2.4.2). Catalysed by multifunctional 2-oxoglutarate metabolism enzyme: FsymDg_0989. Alternatively: 2-Oxoglutarate + Enzyme N6-(lipoyl)lysine <=> [Dihydrolipoyllysine-residue succinyltransferase] S-succinyldihydrolipoyllysine + CO2 (R01700, EC 1.2.4.2). Catalysed by multifunctional 2-oxoglutarate metabolism enzyme: FsymDg_0989.
5. [Dihydrolipoyllysine-residue succinyltransferase] S-succinyldihydrolipoyllysine <=> Succinyl-CoA + Enzyme N6-(dihydrolipoyl)lysine. Succinyl-CoA + Enzyme N6-(dihydrolipoyl)lysine <=> CoA + [Dihydrolipoyllysine-residue succinyltransferase] S-succinyldihydrolipoyllysine (R02570, EC 2.3.1.61). Catalysed by multifunctional 2-oxoglutarate metabolism enzyme: FsymDg_0989.
6. Enzyme N6-(dihydrolipoyl)lysine <=> Enzyme N6-(lipoyl)lysine. Enzyme N6-(dihydrolipoyl)lysine + NAD+ <=> Enzyme N6-(lipoyl)lysine + NADH + H+ (R07618, EC 1.8.1.4). Catalysed by dihydrolipoyl dehydrogenase: FsymDg_3218.
* Alternative to steps 4-5: 2-Oxoglutarate <=> Succinyl-CoA. 2 Reduced ferredoxin + Succinyl-CoA + CO2 + 2 H+ <=> 2 Oxidized ferredoxin + 2-Oxoglutarate + CoA (R01197, EC 1.2.7.11, 1.2.7.3). Catalysed by 2-oxoglutarate/2-oxoacid ferredoxin oxidoreductase subunit alpha: FsymDg_2808, FsymDg_3990; 2-oxoglutarate/2-oxoacid ferredoxin oxidoreductase subunit beta: FsymDg_2807, FsymDg_3991.
7. Succinyl-CoA <=> Succinate. ATP + Succinate + CoA <=> ADP + Orthophosphate + Succinyl-CoA (R00405, EC 6.2.1.5). Catalysed by succinyl-CoA synthetase alpha subunit: FsymDg_3893; succinyl-CoA synthetase beta subunit: FsymDg_3894.
8. Succinate <=> Fumarate. Quinone + Succinate <=> Hydroquinone + Fumarate (R02164, EC 1.3.5.1). Catalysed by succinate dehydrogenase flavoprotein subunit: FsymDg_0995, FsymDg_1433; succinate dehydrogenase iron-sulfur subunit: FsymDg_0994, FsymDg_1432; succinate dehydrogenase cytochrome b subunit: FsymDg_0997; succinate dehydrogenase membrane anchor subunit: FsymDg_0996.
9. Fumarate <=> (S)-Malate. (S)-Malate <=> Fumarate + H2O (R01082, EC 4.2.1.2). Catalysed by fumarate hydratase, class II: FsymDg_0800.
10. (S)-Malate => Oxaloacetate. (S)-Malate + NAD+ <=> Oxaloacetate + NADH + H+ (R00342, EC 1.1.1.37). Catalysed by malate dehydrogenase: FsymDg_3885. Alternatively: (S)-Malate + Quinone <=> Oxaloacetate + Hydroquinone (R00361, EC 1.1.5.4). Catalysed by malate dehydrogenase (quinone): FsymDg_0282.

[Reaction sequence 2]
1. Pyruvate + Thiamin diphosphate => 2-(alpha-Hydroxyethyl)thiamine diphosphate. Pyruvate + Thiamin diphosphate <=> 2-(alpha-Hydroxyethyl)thiamine diphosphate + CO2 (R00014, EC 1.2.4.1). Catalysed by pyruvate dehydrogenase E1 component: FsymDg_2524.
2. 2-(alpha-Hydroxyethyl)thiamine diphosphate + Enzyme N6-(lipoyl)lysine <=> [Dihydrolipoyllysine-residue acetyltransferase] S-acetyldihydrolipoyllysine + Thiamin diphosphate (R03270, EC 1.2.4.1). Catalysed by pyruvate dehydrogenase E1 component: FsymDg_2524.
3. [Dihydrolipoyllysine-residue acetyltransferase] S-acetyldihydrolipoyllysine <=> Acetyl-CoA + Enzyme N6-(dihydrolipoyl)lysine. Acetyl-CoA + Enzyme N6-(dihydrolipoyl)lysine <=> CoA + [Dihydrolipoyllysine-residue acetyltransferase] S-acetyldihydrolipoyllysine (R02569, EC 2.3.1.12). Catalysed by pyruvate dehydrogenase E2 component (dihydrolipoyllysine-residue acetyltransferase): FsymDg_3219.
* Alternative to steps 1-3: Pyruvate => Acetyl-CoA. Pyruvate + CoA + NAD+ <=> Acetyl-CoA + CO2 + NADH + H+ (R00209, EC 1.2.1.104). Catalysed by pyruvate dehydrogenase E1 component: FsymDg_2524; dihydrolipoyl dehydrogenase: FsymDg_3218; pyruvate dehydrogenase E2 component (dihydrolipoyllysine-residue acetyltransferase): FsymDg_3219. Alternatively: 2 Reduced ferredoxin + Acetyl-CoA + CO2 + 2 H+ <=> 2 Oxidized ferredoxin + Pyruvate + CoA (R01196, EC 1.2.7.11). Catalysed by 2-oxoglutarate/2-oxoacid ferredoxin oxidoreductase subunit alpha: FsymDg_2808, FsymDg_3990; 2-oxoglutarate/2-oxoacid ferredoxin oxidoreductase subunit beta: FsymDg_2807, FsymDg_3991.
4. Enzyme N6-(dihydrolipoyl)lysine <=> Enzyme N6-(lipoyl)lysine. Reaction R07618 (FsymDg_3218), as in step 6 of reaction sequence 1.

[Further reactions]
* Oxaloacetate => Phosphoenolpyruvate. GTP + Oxaloacetate <=> GDP + Phosphoenolpyruvate + CO2 (R00431, EC 4.1.1.32). Catalysed by phosphoenolpyruvate carboxykinase (GTP): FsymDg_0785.
* Oxaloacetate => Phosphoenolpyruvate. ITP + Oxaloacetate <=> IDP + Phosphoenolpyruvate + CO2 (R00726, EC 4.1.1.32). Catalysed by phosphoenolpyruvate carboxykinase (GTP): FsymDg_0785.
* Pyruvate => Oxaloacetate. ATP + Pyruvate + HCO3- <=> ADP + Orthophosphate + Oxaloacetate (R00344, EC 6.4.1.1). Catalysed by pyruvate carboxylase: FsymDg_2391.

Name of this pathway: Citrate cycle (TCA cycle) - Candidatus Protofrankia datiscae
KEGG pathway fsy00020
Class: Metabolism > Carbohydrate metabolism

[Modules complete in this genome]
* Citrate cycle, first carbon oxidation, oxaloacetate => 2-oxoglutarate (M00010)
* Citrate cycle, second carbon oxidation, 2-oxoglutarate => oxaloacetate (M00011)
* Gluconeogenesis, oxaloacetate => fructose-6P (M00003)
* Citrate cycle (TCA cycle, Krebs cycle) (M00009)
* Pyruvate oxidation, pyruvate => acetyl-CoA (M00307)
